Organism: Lentimicrobium saccharophilum. Proteins placed by automatic annotation (unreviewed entries).

Sub-pathway: CTP from cytidine
Step 1 of 3: uridine/cytidine kinase (EC 2.7.1.48). Genes: TBC1_112223 (A0A0S7C1T4)
  uridine + ATP = UMP + ADP + H(+) [RHEA:16825]
  cytidine + ATP = CMP + ADP + H(+) [RHEA:24674]

Pathway: CTP biosynthesis via salvage pathway (pyrimidine metabolism) in Lentimicrobium saccharophilum.
